Coenzyme F0 biosynthesis in Methanohalophilus mahii DSM 5219

Class: Cofactor biosynthesis. Proteins placed by automatic annotation (unreviewed entries).

Member: 5-amino-6-(D-ribitylamino)uracil--L-tyrosine 4-hydroxyphenyl transferase (EC 2.5.1.147). Genes: cofH (Mmah_1609, D5E7G7), cofH (Mmah_1610, D5E7G8)
  5-amino-6-(D-ribitylamino)uracil + L-tyrosine + S-adenosyl-L-methionine = 5-amino-5-(4-hydroxybenzyl)-6-(D-ribitylimino)-5,6-dihydrouracil + 2-iminoacetate + 5'-deoxyadenosine + L-methionine + H(+) [RHEA:55200]
Member: 7,8-didemethyl-8-hydroxy-5-deazariboflavin synthase (EC 4.3.1.32). Genes: cofG (Mmah_1608, D5E7G6)
  5-amino-5-(4-hydroxybenzyl)-6-(D-ribitylimino)-5,6-dihydrouracil + S-adenosyl-L-methionine = 7,8-didemethyl-8-hydroxy-5-deazariboflavin + 5'-deoxyadenosine + L-methionine + NH4(+) + H(+) [RHEA:55204]
